Murein Recycling in Yuhushiella deserti CGMCC 4 5579
Subsystem of EMBL GEMs Yuhushiella deserti CGMCC 4 5579, a genome-scale metabolic model of Yuhushiella deserti CGMCC 4 5579. It holds 23 reactions and 12 genes.
The model file names no subsystems; reactions are grouped by the subsystem or pathway that their identifiers have in BiGG, VMH, KEGG or MetaCyc, so a group may be only a fragment of its pathway.

1. D-alanine-D-alanine dipeptidase, EC 3.4.13.22
   D-Alanyl-D-alanine + H2O → 2 D-Alanine  (cytosol)
   Genes: WP_092531123.1

2. Murein D,D-endopeptidase (murein5px4p) (periplasm)
   H2O + Two disacharide linked murein units, pentapeptide crosslinked tetrapeptide (A2pm->D-ala) (middle of chain) → Two linked disacharide pentapeptide and tetrapeptide murein units (uncrosslinked, middle of chain)  (periplasm)
   Genes: WP_092530762.1

3. Murein D,D-endopeptidase (murein4px4px4p) (periplasm)
   H2O + Three disacharide linked murein units (tetrapeptide crosslinked tetrapeptide (A2pm->D-ala) & tetrapeptide corsslinked tetrapeptide (A2pm->D-ala)) (middle of chain) → Three disacharide linked murein units (tetrapeptide crosslinked tetrapeptide (A2pm->D-ala), one uncrosslinked tetrapaptide) (middle of chain)  (periplasm)
   Genes: WP_092530762.1

4. Murein lytic transglycosylase (murein4px4p4p) (periplasm)
   Three disacharide linked murein units (tetrapeptide crosslinked tetrapeptide (A2pm->D-ala), one uncrosslinked tetrapaptide) (middle of chain) → N-Acetyl-D-glucosamine(anhydrous)N-Acetylmuramyl-tetrapeptide + Two disacharide linked murein units, tetrapeptide corsslinked tetrapeptide (A2pm->D-ala) (middle of chain)  (periplasm)

5. GlcNAc-anhMurNAc tetrapeptide transport in via proton symport (periplasm)
   N-Acetyl-D-glucosamine(anhydrous)N-Acetylmuramyl-tetrapeptide [periplasm] + H+ [periplasm] → N-Acetyl-D-glucosamine(anhydrous)N-Acetylmuramyl-tetrapeptide [cytosol] + H+ [cytosol]

6. N-Acetyl-D-glucosamine(anhydrous)N-Acetylmuramyl-tetrapeptide amidase
   N-Acetyl-D-glucosamine(anhydrous)N-Acetylmuramyl-tetrapeptide + H2O → L-alanine-D-glutamate-meso-2,6-diaminoheptanedioate-D-alanine + N-Acetyl-D-glucosamine(anhydrous)N-Acetylmuramic acid  (cytosol)
   Genes: WP_092529786.1

7. Tetrapeptide L,D-carboxypeptidase
   L-alanine-D-glutamate-meso-2,6-diaminoheptanedioate-D-alanine + H2O → L-alanine-D-glutamate-meso-2,6-diaminoheptanedioate + D-Alanine  (cytosol)
   Genes: WP_092534511.1

8. UDP-N-acetylmuramate:L-alanyl-gamma-D-glutamyl-meso-diaminopimelate ligase
   L-alanine-D-glutamate-meso-2,6-diaminoheptanedioate + ATP + UDP-N-acetylmuramate → ADP + H+ + Phosphate + UDP-N-acetylmuramoyl-L-alanyl-D-gamma-glutamyl-meso-2,6-diaminopimelate  (cytosol)

9. N-Acetyl-D-glucosamine(anhydrous)N-Acetylmuramyl beta -1,4-N-acetylglucosaminidase
   N-Acetyl-D-glucosamine(anhydrous)N-Acetylmuramic acid + H2O → N-Acetyl-D-glucosamine + 1,6-anhydrous-N-Acetylmuramate  (cytosol)
   Genes: WP_092533033.1 or WP_092536992.1

10. N-acetylglucosamine kinase, EC 2.7.1.59
   N-Acetyl-D-glucosamine + ATP → N-Acetyl-D-glucosamine 6-phosphate + ADP + H+  (cytosol)

11. 1,6-anhydrous-N-Acetylmuramate kinase
   1,6-anhydrous-N-Acetylmuramate + ATP + H2O → N-acetylmuramate 6-phosphate + ADP + H+  (cytosol)
   Genes: WP_092528315.1

12. N-Acetyl-D-glucosamine(anhydrous)N-Acetylmuramyl-tetrapeptide L,D-carboxypeptidase
   N-Acetyl-D-glucosamine(anhydrous)N-Acetylmuramyl-tetrapeptide + H2O → D-Alanine + N-Acetyl-D-glucosamine(anhydrous)N-Acetylmuramyl-tripeptide  (cytosol)
   Genes: WP_092534511.1

13. N-Acetyl-D-glucosamine(anhydrous)N-Acetylmuramyl-tripeptide amidase
   N-Acetyl-D-glucosamine(anhydrous)N-Acetylmuramyl-tripeptide + H2O → L-alanine-D-glutamate-meso-2,6-diaminoheptanedioate + N-Acetyl-D-glucosamine(anhydrous)N-Acetylmuramic acid  (cytosol)
   Genes: WP_092529786.1

14. N-Acetyl-D-glucosamine(anhydrous)N-Acetylmuramyl-tripeptide beta -1,4-N-acetylglucosaminidase
   N-Acetyl-D-glucosamine(anhydrous)N-Acetylmuramyl-tripeptide + H2O → N-Acetyl-D-glucosamine + 1,6-anhydrous-N-Acetylmuramyl-tripeptide  (cytosol)
   Genes: WP_092533033.1 or WP_092536992.1

15. Anhydrous-N-Acetylmuramyl-tripeptide amidase
   1,6-anhydrous-N-Acetylmuramyl-tripeptide + H2O → L-alanine-D-glutamate-meso-2,6-diaminoheptanedioate + 1,6-anhydrous-N-Acetylmuramate  (cytosol)
   Genes: WP_092529786.1

16. N-Acetyl-D-glucosamine(anhydrous)N-Acetylmuramyl-tetrapeptide beta -1,4-N-acetylglucosaminidase
   N-Acetyl-D-glucosamine(anhydrous)N-Acetylmuramyl-tetrapeptide + H2O → N-Acetyl-D-glucosamine + 1,6-anhydrous-N-Acetylmuramyl-tetrapeptide  (cytosol)
   Genes: WP_092533033.1 or WP_092536992.1

17. Anhydrous-N-Acetylmuramyl-tetrapeptide amidase
   1,6-anhydrous-N-Acetylmuramyl-tetrapeptide + H2O → L-alanine-D-glutamate-meso-2,6-diaminoheptanedioate-D-alanine + 1,6-anhydrous-N-Acetylmuramate  (cytosol)
   Genes: WP_092529786.1

18. Anhydrous-N-Acetylmuramyl-tetrapeptide L,D-carboxypeptidase
   1,6-anhydrous-N-Acetylmuramyl-tetrapeptide + H2O → D-Alanine + 1,6-anhydrous-N-Acetylmuramyl-tripeptide  (cytosol)
   Genes: WP_092534511.1

19. Murein D,D-endopeptidase (murein4px4p) (periplasm)
   H2O + Two disacharide linked murein units, tetrapeptide corsslinked tetrapeptide (A2pm->D-ala) (middle of chain) → Two linked disacharide tetrapeptide murein units (uncrosslinked, middle of chain)  (periplasm)
   Genes: WP_092530762.1

20. Murein lytic transglycosylase (murein4p4p) (periplasm)
   Two linked disacharide tetrapeptide murein units (uncrosslinked, middle of chain) → 2 N-Acetyl-D-glucosamine(anhydrous)N-Acetylmuramyl-tetrapeptide  (periplasm)

21. Murein L,D-endopeptidase (murein5px3p) (periplasm)
   H2O + Two disacharide linked murein units, pentapeptide corsslinked tripeptide (A2pm->A2pm) (middle of chain) → Two linked disacharide pentapeptide and tripeptide murein units (uncrosslinked, middle of chain)  (periplasm)
   Genes: WP_092529546.1 or WP_092530933.1 or WP_092530934.1 or WP_092531162.1 or WP_092532948.1

22. Murein lytic transglycosylase (murein4p3p) (periplasm)
   Two linked disacharide tetrapeptide and tripeptide murein units (uncrosslinked, middle of chain) → N-Acetyl-D-glucosamine(anhydrous)N-Acetylmuramyl-tripeptide + N-Acetyl-D-glucosamine(anhydrous)N-Acetylmuramyl-tetrapeptide  (periplasm)

23. GlcNAc-anhMurNAc tripeptide transport in via proton symport (periplasm)
   N-Acetyl-D-glucosamine(anhydrous)N-Acetylmuramyl-tripeptide [periplasm] + H+ [periplasm] → N-Acetyl-D-glucosamine(anhydrous)N-Acetylmuramyl-tripeptide [cytosol] + H+ [cytosol]